A KEGG organism pathway
Organism: Kangiella geojedonensis (Prokaryotes > Bacteria > other Gammaproteobacteria > Kangiella)
Derived from the reference map by orthology, which does not show that the pathway is active here.

## Reactions
Acetyl-CoA <=> Acetoacetyl-CoA. 2 Acetyl-CoA <=> CoA + Acetoacetyl-CoA (R00238, EC 2.3.1.9). Catalysed by acetyl-CoA C-acetyltransferase: TQ33_1248.
Succinate semialdehyde => Succinate. Succinate semialdehyde + NAD+ + H2O <=> Succinate + NADH + H+ (R00713, EC 1.2.1.16). Catalysed by succinate-semialdehyde dehydrogenase / glutarate-semialdehyde dehydrogenase: TQ33_1098.
Succinate semialdehyde => Succinate. Succinate semialdehyde + NADP+ + H2O <=> Succinate + NADPH + H+ (R00714, EC 1.2.1.16, 1.2.1.79). Catalysed by succinate-semialdehyde dehydrogenase / glutarate-semialdehyde dehydrogenase: TQ33_1098.
Acetoacetate <=> Acetoacetyl-CoA. Succinyl-CoA + Acetoacetate <=> Succinate + Acetoacetyl-CoA (R00410, EC 2.8.3.5). Catalysed by 3-oxoacid CoA-transferase subunit A: TQ33_1254.
Succinate <=> Fumarate. Quinone + Succinate <=> Hydroquinone + Fumarate (R02164, EC 1.3.5.1). Catalysed by succinate dehydrogenase flavoprotein subunit: TQ33_0906; succinate dehydrogenase iron-sulfur subunit: TQ33_0907; succinate dehydrogenase cytochrome b subunit: TQ33_0904; succinate dehydrogenase membrane anchor subunit: TQ33_0905.
Pyruvate => (S)-2-Acetolactate. (S)-2-Acetolactate + CO2 <=> 2 Pyruvate (R00226, EC 2.2.1.6). Catalysed by acetolactate synthase I/II/III large subunit: TQ33_0234; acetolactate synthase II small subunit: TQ33_0233.
Butanoyl-CoA => Crotonoyl-CoA. Butanoyl-CoA + FAD <=> FADH2 + Crotonoyl-CoA (R01175, EC 1.3.8.1). Catalysed by butyryl-CoA dehydrogenase: TQ33_1249.
Crotonoyl-CoA => Butanoyl-CoA. Butanoyl-CoA + NAD+ <=> Crotonoyl-CoA + NADH + H+ (R01171, EC 1.3.1.44). Catalysed by enoyl-[acyl-carrier protein] reductase / trans-2-enoyl-CoA reductase (NAD+): TQ33_1781.
Crotonoyl-CoA <=> (S)-3-Hydroxybutanoyl-CoA. (S)-3-Hydroxybutanoyl-CoA <=> Crotonoyl-CoA + H2O (R03026, EC 4.2.1.17). Catalysed by 3-hydroxyacyl-CoA dehydrogenase / enoyl-CoA hydratase / 3-hydroxybutyryl-CoA epimerase: TQ33_0560; 3-hydroxyacyl-CoA dehydrogenase / enoyl-CoA hydratase / 3-hydroxybutyryl-CoA epimerase / enoyl-CoA isomerase: TQ33_0012.
(S)-3-Hydroxybutanoyl-CoA <=> Acetoacetyl-CoA. (S)-3-Hydroxybutanoyl-CoA + NAD+ <=> Acetoacetyl-CoA + NADH + H+ (R01975, EC 1.1.1.35). Catalysed by 3-hydroxyacyl-CoA dehydrogenase / enoyl-CoA hydratase / 3-hydroxybutyryl-CoA epimerase: TQ33_0560; 3-hydroxyacyl-CoA dehydrogenase / enoyl-CoA hydratase / 3-hydroxybutyryl-CoA epimerase / enoyl-CoA isomerase: TQ33_0012.
(S)-3-Hydroxybutanoyl-CoA <=> (R)-3-Hydroxybutanoyl-CoA (R03276, EC 5.1.2.3). Catalysed by 3-hydroxyacyl-CoA dehydrogenase / enoyl-CoA hydratase / 3-hydroxybutyryl-CoA epimerase: TQ33_0560; 3-hydroxyacyl-CoA dehydrogenase / enoyl-CoA hydratase / 3-hydroxybutyryl-CoA epimerase / enoyl-CoA isomerase: TQ33_0012.

## Compounds on the reference map, across all species
Pyruvate; Acetyl-CoA; L-Glutamate; 2-Oxoglutarate; Succinate; Succinyl-CoA; Fumarate; Methanol; Butanoyl-CoA; Acetoacetate; Acetone; Succinate semialdehyde; Butanoic acid; Acetoacetyl-CoA; 4-Aminobutanoate; (S)-3-Hydroxy-3-methylglutaryl-CoA; (R)-Malate; Diacetyl; (R)-Acetoin; Crotonoyl-CoA; 4-Hydroxybutanoic acid; (R)-3-Hydroxybutanoate; (S)-3-Hydroxybutanoyl-CoA; Maleic acid; Butanal; (S)-Acetoin; Propan-2-ol; Vinylacetyl-CoA; Glutaconyl-1-CoA; Butanoylphosphate; 2-Hydroxyglutarate; (R,R)-Butane-2,3-diol; (S,S)-Butane-2,3-diol; 2-Hydroxyglutaryl-CoA; (R)-3-Hydroxybutanoyl-CoA; (R)-3-((R)-3-Hydroxybutanoyloxy)butanoate; (S)-2-Acetolactate; 1-Butanol; Poly-beta-hydroxybutyrate; 3-Butynoate; 3-Butyn-1-al; 3-Butyn-1-ol; 4-Hydroxybutyryl-CoA; Methyl acetate; meso-2,3-Butanediol; Propane; Butane

Name of this pathway: Butanoate metabolism - Kangiella geojedonensis
KEGG pathway kge00650
Class: Metabolism > Carbohydrate metabolism

## Related pathways
Glycolysis / Gluconeogenesis; Citrate cycle (TCA cycle); Alanine, aspartate and glutamate metabolism; Arginine and proline metabolism; Pyruvate metabolism; Vitamin B6 metabolism
